RNA biosynthesis > RNA polymerase II-dependent transcription > transcription elongation > SPT6-IWS1 transcription elongation complex > component IWS1
Panicum hallii, MapMan bin assignment (PLAZA 5.0)

Identifier: 15.3.5.4.2
Parent bin: RNA biosynthesis > RNA polymerase II-dependent transcription > transcription elongation > SPT6-IWS1 transcription elongation complex

Genes assigned to this bin (1):
- Pahal.5G472600
